# AGPAT5
Organism: Homo sapiens
Modification: phosphorylation
Evidence: text mining, prediction, high-throughput screens or automatic expansion of pathway diagrams; not curated as such by hand; the effect may be indirect
Protein name: 1-acyl-sn-glycerol-3-phosphate acyltransferase epsilon

Proteins and sites reported downstream:
1. STAT3: Ser727 [Sparser; PMID 17283176]